EMBL GEMs Mesorhizobium australicum B5P: PHAs Metabolism
Organism: Mesorhizobium australicum B5P
14 reactions and 2 genes.
The model file names no subsystems; reactions are grouped by the subsystem or pathway that their identifiers have in BiGG, VMH, KEGG or MetaCyc, so a group may be only a fragment of its pathway.

1. DPHAPC100
   CoA + C10:0-Medium-chain length Polyhydroxyalkanoate. → (R)-Hydroxydecanoyl-CoA + Medium-chain length Polyhydroxyalkanoate growing.  (cytosol)
   Genes: WP_085466714.1

2. PHAPC100
   (R)-Hydroxydecanoyl-CoA + Medium-chain length Polyhydroxyalkanoate growing. → CoA + C10:0-Medium-chain length Polyhydroxyalkanoate.  (cytosol)
   Genes: WP_085465023.1

3. PHAPC120
   (R)-3-Hydroxydodecanoyl-CoA + Medium-chain length Polyhydroxyalkanoate growing. → CoA + C12:0-Medium-chain length Polyhydroxyalkanoate.  (cytosol)
   Genes: WP_085465023.1

4. DPHAPC120
   CoA + C12:0-Medium-chain length Polyhydroxyalkanoate. → (R)-3-Hydroxydodecanoyl-CoA + Medium-chain length Polyhydroxyalkanoate growing.  (cytosol)
   Genes: WP_085466714.1

5. PHAPC121
   (R)-Hydroxydodecanoyl-5-en-CoA + Medium-chain length Polyhydroxyalkanoate growing. → CoA + C12:1-Medium-chain length Polyhydroxyalkanoate.  (cytosol)
   Genes: WP_085465023.1

6. DPHAPC121
   CoA + C12:1-Medium-chain length Polyhydroxyalkanoate. → (R)-Hydroxydodecanoyl-5-en-CoA + Medium-chain length Polyhydroxyalkanoate growing.  (cytosol)
   Genes: WP_085466714.1

7. PHAPC140
   (R)-3-hydroxytetradecanoyl-coa + Medium-chain length Polyhydroxyalkanoate growing. → CoA + C14:0-Medium-chain length Polyhydroxyalkanoate.  (cytosol)
   Genes: WP_085465023.1

8. DPHAPC140
   CoA + C14:0-Medium-chain length Polyhydroxyalkanoate. → (R)-3-hydroxytetradecanoyl-coa + Medium-chain length Polyhydroxyalkanoate growing.  (cytosol)
   Genes: WP_085466714.1

9. PHAPC141
   (R)-3-hydroxy-cis-myristol-7-eoyl-CoA + Medium-chain length Polyhydroxyalkanoate growing. → CoA + C14:1-Medium-chain length Polyhydroxyalkanoate.  (cytosol)
   Genes: WP_085465023.1

10. DPHAPC141
   CoA + C14:1-Medium-chain length Polyhydroxyalkanoate. → (R)-3-hydroxy-cis-myristol-7-eoyl-CoA + Medium-chain length Polyhydroxyalkanoate growing.  (cytosol)
   Genes: WP_085466714.1

11. PHAPC60
   (R)-Hydroxyhexanoyl-CoA + Medium-chain length Polyhydroxyalkanoate growing. → CoA + C6:0-Medium-chain length Polyhydroxyalkanoate  (cytosol)
   Genes: WP_085465023.1

12. DPHAPC60
   CoA + C6:0-Medium-chain length Polyhydroxyalkanoate → (R)-Hydroxyhexanoyl-CoA + Medium-chain length Polyhydroxyalkanoate growing.  (cytosol)
   Genes: WP_085466714.1

13. PHAPC80
   (R)-Hydroxyoctanoyl-CoA + Medium-chain length Polyhydroxyalkanoate growing. → CoA + C8:0-Medium-chain length Polyhydroxyalkanoate.  (cytosol)
   Genes: WP_085465023.1

14. DPHAPC80
   CoA + C8:0-Medium-chain length Polyhydroxyalkanoate. → (R)-Hydroxyoctanoyl-CoA + Medium-chain length Polyhydroxyalkanoate growing.  (cytosol)
   Genes: WP_085466714.1

Genes: WP_085466714.1, WP_085465023.1